Organism: Manihot esculenta
Source: MapMan bin assignment (MapMan store resource 540)

Polypeptide (11):
manes.13g126300, manes.18g033800, manes.12g100200, LOC110627258, manes.12g100300, manes.15g184800, manes.13g126500, manes.12g100000, manes.13g126600, manes.13g126400, manes.17g001300

CEP-receptor kinase (4):
- LOC110605748 (receptor protein-tyrosine kinase CEPR2)
- LOC110606082 (receptor protein-tyrosine kinase CEPR1)
- LOC110606804 (receptor protein-tyrosine kinase CEPR1)
- LOC110609168 (receptor protein-tyrosine kinase CEPR2)

Polypeptide (2):
LOC122723641 LOC110610704

MapMan bin: Nutrient uptake > nitrogen assimilation > systemic nitrogen signalling
Identifier: 25.1.1
Parent bin: Nutrient uptake > nitrogen assimilation
Child terms with annotated genes: Nutrient uptake > nitrogen assimilation > systemic nitrogen signalling > signalling polypeptide (CEP) (11); Nutrient uptake > nitrogen assimilation > systemic nitrogen signalling > CEP-receptor kinase (CEPR) (4); Nutrient uptake > nitrogen assimilation > systemic nitrogen signalling > signalling polypeptide (CEPD) (2)
